Protoporphyrin-IX biosynthesis in Thermothielavioides terrestris NRRL 8126

Class: Porphyrin-containing compound metabolism. Proteins placed by automatic annotation (unreviewed entries).

Sub-pathway: 5-aminolevulinate from glycine
Step 1 of 1: 5-aminolevulinate synthase (EC 2.3.1.37). Genes: THITE_2119559 (G2RBY5)
  succinyl-CoA + glycine + H(+) = 5-aminolevulinate + CO2 + CoA [RHEA:12921]

Sub-pathway: coproporphyrinogen-III from 5-aminolevulinate
Step 1 of 4: porphobilinogen synthase (EC 4.2.1.24). Genes: THITE_2106520 (G2QQJ2)
  2 5-aminolevulinate = porphobilinogen + 2 H2O + H(+) [RHEA:24064]
Step 2 of 4: hydroxymethylbilane synthase (EC 2.5.1.61). Genes: THITE_2107735 (G2QV35)
  4 porphobilinogen + H2O = hydroxymethylbilane + 4 NH4(+) [RHEA:13185]
Step 4 of 4: uroporphyrinogen decarboxylase (EC 4.1.1.37). Genes: THITE_2121815 (G2RFC0)
  uroporphyrinogen III + 4 H(+) = coproporphyrinogen III + 4 CO2 [RHEA:19865]
  uroporphyrinogen I + 4 H(+) = coproporphyrinogen I + 4 CO2 [RHEA:31239]

Not placed at a step:
Other members. Genes: THITE_2116724 (G2R715), THITE_2156634 (G2RHK6)
